L-histidine biosynthesis in Solidesulfovibrio aerotolerans

Class: Amino-acid biosynthesis. Proteins placed by automatic annotation (unreviewed entries).

Sub-pathway: L-histidine from 5-phospho-alpha-D-ribose 1-diphosphate
Step 1 of 9: ATP phosphoribosyltransferase (EC 2.4.2.17). Genes: hisG (GTA51_14460, A0A7C9N368)
  1-(5-phospho-beta-D-ribosyl)-ATP + diphosphate = 5-phospho-alpha-D-ribose 1-diphosphate + ATP [RHEA:18473]
Step 3 of 9: phosphoribosyl-AMP cyclohydrolase (EC 3.5.4.19); phosphoribosyl-ATP diphosphatase (EC 3.6.1.31). Genes: hisI (GTA51_14455, A0A7C9MGK4)
  1-(5-phospho-beta-D-ribosyl)-5'-AMP + H2O = 1-(5-phospho-beta-D-ribosyl)-5-[(5-phospho-beta-D-ribosylamino)methylideneamino]imidazole-4-carboxamide [RHEA:20049]
  1-(5-phospho-beta-D-ribosyl)-ATP + H2O = 1-(5-phospho-beta-D-ribosyl)-5'-AMP + diphosphate + H(+) [RHEA:22828]
Step 4 of 9: 1-(5-phosphoribosyl)-5-[(5-phosphoribosylamino)methylideneamino]imidazole-4-carboxamide isomerase (EC 5.3.1.16). Genes: hisA (GTA51_05950, A0A7C9IMT8)
  1-(5-phospho-beta-D-ribosyl)-5-[(5-phospho-beta-D-ribosylamino)methylideneamino]imidazole-4-carboxamide = 5-[(5-phospho-1-deoxy-D-ribulos-1-ylimino)methylamino]-1-(5-phospho-beta-D-ribosyl)imidazole-4-carboxamide [RHEA:15469]
Step 5 of 9: imidazole glycerol-phosphate synthase (EC 4.3.2.10). Genes: hisF (GTA51_12970, A0A7C9IXB5)
  5-[(5-phospho-1-deoxy-D-ribulos-1-ylimino)methylamino]-1-(5-phospho-beta-D-ribosyl)imidazole-4-carboxamide + L-glutamine = D-erythro-1-(imidazol-4-yl)glycerol 3-phosphate + 5-amino-1-(5-phospho-beta-D-ribosyl)imidazole-4-carboxamide + L-glutamate + H(+) [RHEA:24793]
Step 5 of 9: imidazole glycerol-phosphate synthase (EC 4.3.2.10); glutaminase (EC 3.5.1.2). Genes: hisH (GTA51_12965, A0A7C9ILN8)
  5-[(5-phospho-1-deoxy-D-ribulos-1-ylimino)methylamino]-1-(5-phospho-beta-D-ribosyl)imidazole-4-carboxamide + L-glutamine = D-erythro-1-(imidazol-4-yl)glycerol 3-phosphate + 5-amino-1-(5-phospho-beta-D-ribosyl)imidazole-4-carboxamide + L-glutamate + H(+) [RHEA:24793]
  L-glutamine + H2O = L-glutamate + NH4(+) [RHEA:15889]
Step 6 of 9: imidazoleglycerol-phosphate dehydratase (EC 4.2.1.19). Genes: hisB (GTA51_05940, A0A7C9MZW2)
  D-erythro-1-(imidazol-4-yl)glycerol 3-phosphate = 3-(imidazol-4-yl)-2-oxopropyl phosphate + H2O [RHEA:11040]
Step 7 of 9: histidinol-phosphate transaminase (EC 2.6.1.9). Genes: hisC (GTA51_04195, A0A7C9J7P4), hisC (GTA51_04995, A0A7C9MUA4)
  L-histidinol phosphate + 2-oxoglutarate = 3-(imidazol-4-yl)-2-oxopropyl phosphate + L-glutamate [RHEA:23744]
Step 9 of 9: histidinol dehydrogenase (EC 1.1.1.23). Genes: hisD (GTA51_03295, A0A7C9IK43)
  L-histidinol + 2 NAD(+) + H2O = L-histidine + 2 NADH + 3 H(+) [RHEA:20641]
